EMBL GEMs Nocardioides szechwanensis CGMCC 1 11147: Cell Envelope Biosynthesis
Organism: Nocardioides szechwanensis CGMCC 1 11147
111 reactions and 43 genes.
The model file names no subsystems; reactions are grouped by the subsystem or pathway that their identifiers have in BiGG, VMH, KEGG or MetaCyc, so a group may be only a fragment of its pathway.

1. 3-oxoacyl-[acyl-carrier-protein] reductase (n-C4:0), EC 1.1.1.100
   Acetoacetyl-ACP + H+ + Nicotinamide adenine dinucleotide phosphate - reduced <-> (3R)-3-Hydroxyacyl-[acyl-carrier protein] + Nicotinamide adenine dinucleotide phosphate  (cytosol)
   Genes: WP_091022341.1 or WP_091022539.1 or WP_091023773.1 or WP_091026492.1 or WP_091026655.1

2. 3-hydroxyacyl-[acyl-carrier-protein] dehydratase (n-C4:0), EC 4.2.1.58
   (3R)-3-Hydroxyacyl-[acyl-carrier protein] -> But-2-enoyl-[acyl-carrier protein] + H2O  (cytosol)

3. Enoyl-[acyl-carrier-protein] reductase (NADH) (n-C4:0), EC 2.3.1.-
   But-2-enoyl-[acyl-carrier protein] + H+ + Nicotinamide adenine dinucleotide - reduced -> Butyryl-ACP (n-C4:0ACP) + Nicotinamide adenine dinucleotide  (cytosol)
   Genes: WP_091023227.1

4. 3-oxoacyl-[acyl-carrier-protein] synthase (n-C6:0), EC 2.3.1.86
   Butyryl-ACP (n-C4:0ACP) + H+ + Malonyl-[acyl-carrier protein] -> 3-Oxohexanoyl-[acyl-carrier protein] + Acyl carrier protein + CO2  (cytosol)
   Genes: WP_091026154.1

5. 3-oxoacyl-[acyl-carrier-protein] reductase (n-C6:0), EC 2.3.1.86
   3-Oxohexanoyl-[acyl-carrier protein] + H+ + Nicotinamide adenine dinucleotide phosphate - reduced <-> (R)-3-Hydroxyhexanoyl-[acyl-carrier protein] + Nicotinamide adenine dinucleotide phosphate  (cytosol)
   Genes: WP_091022341.1 or WP_091022539.1 or WP_091023773.1 or WP_091026492.1 or WP_091026655.1

6. 3-hydroxyacyl-[acyl-carrier-protein] dehydratase (n-C6:0), EC 4.2.1.59
   (R)-3-Hydroxyhexanoyl-[acyl-carrier protein] -> H2O + Trans-Hex-2-enoyl-[acyl-carrier protein]  (cytosol)

7. Enoyl-[acyl-carrier-protein] reductase (NADH) (n-C6:0), EC 2.3.1.-
   H+ + Nicotinamide adenine dinucleotide - reduced + Trans-Hex-2-enoyl-[acyl-carrier protein] -> Hexanoyl-ACP (n-C6:0ACP) + Nicotinamide adenine dinucleotide  (cytosol)
   Genes: WP_091023227.1

8. 3-oxoacyl-[acyl-carrier-protein] synthase (n-C8:0), EC 2.3.1.86
   H+ + Hexanoyl-ACP (n-C6:0ACP) + Malonyl-[acyl-carrier protein] -> 3-Oxooctanoyl-[acyl-carrier protein] + Acyl carrier protein + CO2  (cytosol)
   Genes: WP_091026154.1

9. 3-oxoacyl-[acyl-carrier-protein] reductase (n-C8:0), EC 2.3.1.86
   3-Oxooctanoyl-[acyl-carrier protein] + H+ + Nicotinamide adenine dinucleotide phosphate - reduced <-> (R)-3-Hydroxyoctanoyl-[acyl-carrier protein] + Nicotinamide adenine dinucleotide phosphate  (cytosol)
   Genes: WP_091022341.1 or WP_091022539.1 or WP_091023773.1 or WP_091026492.1 or WP_091026655.1

10. 3-hydroxyacyl-[acyl-carrier-protein] dehydratase (n-C8:0), EC 4.2.1.59
   (R)-3-Hydroxyoctanoyl-[acyl-carrier protein] -> H2O + Trans-Oct-2-enoyl-[acyl-carrier protein]  (cytosol)

11. Enoyl-[acyl-carrier-protein] reductase (NADH) (n-C8:0), EC 2.3.1.-
   H+ + Nicotinamide adenine dinucleotide - reduced + Trans-Oct-2-enoyl-[acyl-carrier protein] -> Nicotinamide adenine dinucleotide + Octanoyl-ACP (n-C8:0ACP)  (cytosol)
   Genes: WP_091023227.1

12. 3-oxoacyl-[acyl-carrier-protein] synthase (n-C10:0), EC 2.3.1.86
   H+ + Malonyl-[acyl-carrier protein] + Octanoyl-ACP (n-C8:0ACP) -> 3-Oxodecanoyl-[acyl-carrier protein] + Acyl carrier protein + CO2  (cytosol)
   Genes: WP_091026154.1

13. 3-oxoacyl-[acyl-carrier-protein] reductase (n-C10:0), EC 2.3.1.86
   3-Oxodecanoyl-[acyl-carrier protein] + H+ + Nicotinamide adenine dinucleotide phosphate - reduced <-> (R)-3-Hydroxydecanoyl-[acyl-carrier protein] + Nicotinamide adenine dinucleotide phosphate  (cytosol)
   Genes: WP_091022341.1 or WP_091022539.1 or WP_091023773.1 or WP_091026492.1 or WP_091026655.1

14. 3-hydroxyacyl-[acyl-carrier-protein] dehydratase (n-C10:0), EC 4.2.1.59
   (R)-3-Hydroxydecanoyl-[acyl-carrier protein] -> H2O + Trans-Dec-2-enoyl-[acyl-carrier protein]  (cytosol)

15. Enoyl-[acyl-carrier-protein] reductase (NADH) (n-C10:0), EC 2.3.1.-
   H+ + Nicotinamide adenine dinucleotide - reduced + Trans-Dec-2-enoyl-[acyl-carrier protein] -> Decanoyl-ACP (n-C10:0ACP) + Nicotinamide adenine dinucleotide  (cytosol)
   Genes: WP_091023227.1

16. 3-oxoacyl-[acyl-carrier-protein] synthase (n-C12:0), EC 2.3.1.86
   Decanoyl-ACP (n-C10:0ACP) + H+ + Malonyl-[acyl-carrier protein] -> 3-Oxododecanoyl-[acyl-carrier protein] + Acyl carrier protein + CO2  (cytosol)
   Genes: WP_091026154.1

17. 3-oxoacyl-[acyl-carrier-protein] reductase (n-C12:0), EC 2.3.1.86
   3-Oxododecanoyl-[acyl-carrier protein] + H+ + Nicotinamide adenine dinucleotide phosphate - reduced <-> (R)-3-Hydroxydodecanoyl-[acyl-carrier protein] + Nicotinamide adenine dinucleotide phosphate  (cytosol)
   Genes: WP_091022341.1 or WP_091022539.1 or WP_091023773.1 or WP_091026492.1 or WP_091026655.1

18. 3-hydroxyacyl-[acyl-carrier-protein] dehydratase (n-C12:0), EC 4.2.1.59
   (R)-3-Hydroxydodecanoyl-[acyl-carrier protein] -> H2O + Trans-Dodec-2-enoyl-[acyl-carrier protein]  (cytosol)

19. Enoyl-[acyl-carrier-protein] reductase (NADH) (n-C12:0), EC 2.3.1.-
   H+ + Nicotinamide adenine dinucleotide - reduced + Trans-Dodec-2-enoyl-[acyl-carrier protein] -> Dodecanoyl-ACP (n-C12:0ACP) + Nicotinamide adenine dinucleotide  (cytosol)
   Genes: WP_091023227.1

20. 3-oxoacyl-[acyl-carrier-protein] synthase (n-C14:0), EC 2.3.1.86
   Dodecanoyl-ACP (n-C12:0ACP) + H+ + Malonyl-[acyl-carrier protein] -> 3-Oxotetradecanoyl-[acyl-carrier protein] + Acyl carrier protein + CO2  (cytosol)
   Genes: WP_091026154.1

21. 3-oxoacyl-[acyl-carrier-protein] reductase (n-C14:0), EC 2.3.1.86
   3-Oxotetradecanoyl-[acyl-carrier protein] + H+ + Nicotinamide adenine dinucleotide phosphate - reduced <-> (R)-3-Hydroxytetradecanoyl-[acyl-carrier protein] + Nicotinamide adenine dinucleotide phosphate  (cytosol)
   Genes: WP_091022341.1 or WP_091022539.1 or WP_091023773.1 or WP_091026492.1 or WP_091026655.1

22. 3-hydroxyacyl-[acyl-carrier-protein] dehydratase (n-C14:0), EC 4.2.1.59
   (R)-3-Hydroxytetradecanoyl-[acyl-carrier protein] -> H2O + Trans-Tetradec-2-enoyl-[acyl-carrier protein]  (cytosol)

23. Enoyl-[acyl-carrier-protein] reductase (NADH) (n-C14:0), EC 2.3.1.-
   H+ + Nicotinamide adenine dinucleotide - reduced + Trans-Tetradec-2-enoyl-[acyl-carrier protein] -> Myristoyl-ACP (n-C14:0ACP) + Nicotinamide adenine dinucleotide  (cytosol)
   Genes: WP_091023227.1

24. 3-oxoacyl-[acyl-carrier-protein] synthase (n-C16:0), EC 2.3.1.86
   H+ + Malonyl-[acyl-carrier protein] + Myristoyl-ACP (n-C14:0ACP) -> 3-Oxohexadecanoyl-[acyl-carrier protein] + Acyl carrier protein + CO2  (cytosol)
   Genes: WP_091026154.1

25. 3-oxoacyl-[acyl-carrier-protein] reductase (n-C16:0), EC 2.3.1.86
   3-Oxohexadecanoyl-[acyl-carrier protein] + H+ + Nicotinamide adenine dinucleotide phosphate - reduced <-> R-3-hydroxypalmitoyl-[acyl-carrier protein] + Nicotinamide adenine dinucleotide phosphate  (cytosol)
   Genes: WP_091022341.1 or WP_091022539.1 or WP_091023773.1 or WP_091026492.1 or WP_091026655.1

26. 3-hydroxyacyl-[acyl-carrier-protein] dehydratase (n-C16:0), EC 4.2.1.59
   R-3-hydroxypalmitoyl-[acyl-carrier protein] -> H2O + Trans-Hexadec-2-enoyl-[acyl-carrier protein]  (cytosol)

27. Enoyl-[acyl-carrier-protein] reductase (NADH) (n-C16:0), EC 1.3.1.9
   H+ + Nicotinamide adenine dinucleotide - reduced + Trans-Hexadec-2-enoyl-[acyl-carrier protein] -> Nicotinamide adenine dinucleotide + Palmitoyl-ACP (n-C16:0ACP)  (cytosol)
   Genes: WP_091023227.1

28. 3-oxoacyl-[acyl-carrier-protein] synthase (n-C18:0), EC 2.3.1.41
   H+ + Malonyl-[acyl-carrier protein] + Palmitoyl-ACP (n-C16:0ACP) -> 3-Oxooctadecanoyl-[acyl-carrier protein] + Acyl carrier protein + CO2  (cytosol)
   Genes: WP_091026154.1

29. 3-oxoacyl-[acyl-carrier-protein] reductase (n-C18:0), EC 1.1.1.100
   3-Oxooctadecanoyl-[acyl-carrier protein] + H+ + Nicotinamide adenine dinucleotide phosphate - reduced <-> (R)-3-Hydroxyoctadecanoyl-[acyl-carrier protein] + Nicotinamide adenine dinucleotide phosphate  (cytosol)
   Genes: WP_091022341.1 or WP_091022539.1 or WP_091023773.1 or WP_091026492.1 or WP_091026655.1

30. 3-hydroxyacyl-[acyl-carrier-protein] dehydratase (n-C18:0), EC 4.2.1.61
   (R)-3-Hydroxyoctadecanoyl-[acyl-carrier protein] -> H2O + Trans-octadec-2-enoyl-[acyl-carrier protein]  (cytosol)

31. Enoyl-[acyl-carrier-protein] reductase (NADH) (n-C18:0), EC 1.3.1.9
   H+ + Nicotinamide adenine dinucleotide - reduced + Trans-octadec-2-enoyl-[acyl-carrier protein] -> Nicotinamide adenine dinucleotide + Octadecanoyl-ACP (n-C18:0ACP)  (cytosol)
   Genes: WP_091023227.1

32. Acyl-[acyl-carrier-protein] synthetase (n-C14:0), EC 6.2.1.20
   Acyl carrier protein + ATP + Tetradecanoate (n-C14:0) -> AMP + Myristoyl-ACP (n-C14:0ACP) + Diphosphate  (cytosol)
   Genes: WP_091026667.1

33. Acyl-[acyl-carrier-protein] synthetase  (n-C14:1), EC 6.2.1.20
   Acyl carrier protein + ATP + Tetradecenoate (n-C14:1) -> AMP + Diphosphate + Cis-tetradec-7-enoyl-[acyl-carrier protein] (n-C14:1)  (cytosol)
   Genes: WP_091026667.1

34. 3-oxoacyl-[acyl-carrier-protein] synthase (n-C16:1), EC 2.3.1.41
   H+ + Malonyl-[acyl-carrier protein] + Cis-tetradec-7-enoyl-[acyl-carrier protein] (n-C14:1) -> 3-oxo-cis-palm-9-eoyl-[acyl-carrier protein] + Acyl carrier protein + CO2  (cytosol)
   Genes: WP_091026154.1

35. 3-oxoacyl-[acyl-carrier-protein] reductase (n-C16:1), EC 1.1.1.100
   3-oxo-cis-palm-9-eoyl-[acyl-carrier protein] + H+ + Nicotinamide adenine dinucleotide phosphate - reduced -> (R)-3-hydroxy-cis-palm-9-eoyl-[acyl-carrier protein] + Nicotinamide adenine dinucleotide phosphate  (cytosol)
   Genes: WP_091022341.1 or WP_091022539.1 or WP_091023773.1 or WP_091026492.1 or WP_091026655.1

36. 3-hydroxyacyl-[acyl-carrier-protein] dehydratase (n-C16:1), EC 4.2.1.61
   (R)-3-hydroxy-cis-palm-9-eoyl-[acyl-carrier protein] -> H2O + Trans-3-cis-9-palmitoleoyl-[acyl-carrier protein]  (cytosol)

37. Enoyl-[acyl-carrier-protein] reductase (NADH) (n-C16:1), EC 1.3.1.9
   H+ + Nicotinamide adenine dinucleotide - reduced + Trans-3-cis-9-palmitoleoyl-[acyl-carrier protein] -> Cis-hexadec-9-enoyl-[acyl-carrier protein] (n-C16:1) + Nicotinamide adenine dinucleotide  (cytosol)
   Genes: WP_091023227.1

38. 3-oxoacyl-[acyl-carrier-protein] synthase (n-C18:1), EC 2.3.1.179
   H+ + Cis-hexadec-9-enoyl-[acyl-carrier protein] (n-C16:1) + Malonyl-[acyl-carrier protein] -> 3-oxo-cis-vacc-11-enoyl-[acyl-carrier protein] + Acyl carrier protein + CO2  (cytosol)
   Genes: WP_091026154.1

39. 3-oxoacyl-[acyl-carrier-protein] reductase (n-C18:1), EC 1.1.1.100
   3-oxo-cis-vacc-11-enoyl-[acyl-carrier protein] + H+ + Nicotinamide adenine dinucleotide phosphate - reduced -> (R)-3-hydroxy-cis-vacc-11-enoyl-[acyl-carrier protein] + Nicotinamide adenine dinucleotide phosphate  (cytosol)
   Genes: WP_091022341.1 or WP_091022539.1 or WP_091023773.1 or WP_091026492.1 or WP_091026655.1

40. 3-hydroxyacyl-[acyl-carrier-protein] dehydratase (n-C18:1), EC 4.2.1.61
   (R)-3-hydroxy-cis-vacc-11-enoyl-[acyl-carrier protein] -> H2O + Trans-3-cis-11-vacceoyl-[acyl-carrier protein]  (cytosol)

41. Enoyl-[acyl-carrier-protein] reductase (NADH) (n-C18:1), EC 1.3.1.9
   H+ + Nicotinamide adenine dinucleotide - reduced + Trans-3-cis-11-vacceoyl-[acyl-carrier protein] -> Nicotinamide adenine dinucleotide + Cis-octadec-11-enoyl-[acyl-carrier protein] (n-C18:1)  (cytosol)
   Genes: WP_091023227.1

42. Acyl-[acyl-carrier-protein] synthetase  (n-C16:0), EC 6.2.1.20
   Acyl carrier protein + ATP + Hexadecanoate (n-C16:0) -> AMP + Palmitoyl-ACP (n-C16:0ACP) + Diphosphate  (cytosol)
   Genes: WP_091026667.1

43. Acyl-[acyl-carrier-protein] synthetase  (n-C16:1)
   Acyl carrier protein + ATP + Hexadecenoate (n-C16:1) -> AMP + Cis-hexadec-9-enoyl-[acyl-carrier protein] (n-C16:1) + Diphosphate  (cytosol)
   Genes: WP_091026667.1

44. Acyl-[acyl-carrier-protein] synthetase  (n-C18:1)
   Acyl carrier protein + ATP + Octadecenoate (n-C18:1) -> AMP + Cis-octadec-11-enoyl-[acyl-carrier protein] (n-C18:1) + Diphosphate  (cytosol)
   Genes: WP_091026667.1

45. Acyl-[acyl-carrier-protein] synthetase  (n-C18:0), EC 6.2.1.20
   Acyl carrier protein + ATP + Octadecanoate (n-C18:0) -> AMP + Octadecanoyl-ACP (n-C18:0ACP) + Diphosphate  (cytosol)
   Genes: WP_091026667.1

46. Acyl-[acyl-carrier-protein] synthetase  (n-C12:0), EC 6.2.1.
   Acyl carrier protein + ATP + Dodecanoate (n-C12:0) -> AMP + Dodecanoyl-ACP (n-C12:0ACP) + Diphosphate  (cytosol)
   Genes: WP_091026667.1

47. Acyl-[acyl-carrier-protein] synthetase  (n-C10:0), EC 6.2.1.20
   Acyl carrier protein + ATP + Decanoate (n-C10:0) -> AMP + Decanoyl-ACP (n-C10:0ACP) + Diphosphate  (cytosol)
   Genes: WP_091026667.1

48. Acyl-[acyl-carrier-protein] synthetase  (n-C8:0), EC 6.2.1.
   Acyl carrier protein + ATP + Octanoate (n-C8:0) -> AMP + Octanoyl-ACP (n-C8:0ACP) + Diphosphate  (cytosol)
   Genes: WP_091026667.1

49. Trans-2-decenoyl-ACP isomerase
   Trans-Dec-2-enoyl-[acyl-carrier protein] <-> Cis-dec-3-enoyl-[acyl-carrier protein] (n-C10:1)  (cytosol)

50. 3-oxoacyl-[acyl-carrier-protein] synthase (n-C12:1), EC 2.3.1.41
   Cis-dec-3-enoyl-[acyl-carrier protein] (n-C10:1) + H+ + Malonyl-[acyl-carrier protein] -> 3-oxo-cis-dodec-5-enoyl-[acyl-carrier protein] + Acyl carrier protein + CO2  (cytosol)
   Genes: WP_091026154.1

51. 3-oxoacyl-[acyl-carrier-protein] reductase (n-C12:1), EC 1.1.1.100
   3-oxo-cis-dodec-5-enoyl-[acyl-carrier protein] + H+ + Nicotinamide adenine dinucleotide phosphate - reduced -> (R)-3-hydroxy-cis-dodec-5-enoyl-[acyl-carrier protein] + Nicotinamide adenine dinucleotide phosphate  (cytosol)
   Genes: WP_091022341.1 or WP_091022539.1 or WP_091023773.1 or WP_091026492.1 or WP_091026655.1

52. 3-hydroxyacyl-[acyl-carrier-protein] dehydratase (n-C12:1), EC 4.2.1.61
   (R)-3-hydroxy-cis-dodec-5-enoyl-[acyl-carrier protein] -> H2O + Trans-3-cis-5-dodecenoyl-[acyl-carrier protein]  (cytosol)

53. Enoyl-[acyl-carrier-protein] reductase (NADH) (n-C12:1), EC 1.3.1.9
   H+ + Nicotinamide adenine dinucleotide - reduced + Trans-3-cis-5-dodecenoyl-[acyl-carrier protein] -> Cis-dodec-5-enoyl-[acyl-carrier protein] (n-C12:1) + Nicotinamide adenine dinucleotide  (cytosol)
   Genes: WP_091023227.1

54. 3-oxoacyl-[acyl-carrier-protein] synthase (n-C14:1), EC 2.3.1.41
   Cis-dodec-5-enoyl-[acyl-carrier protein] (n-C12:1) + H+ + Malonyl-[acyl-carrier protein] -> 3-oxo-cis-myristol-7-eoyl-[acyl-carrier protein] + Acyl carrier protein + CO2  (cytosol)
   Genes: WP_091026154.1

55. 3-oxoacyl-[acyl-carrier-protein] reductase (n-C14:1), EC 1.1.1.100
   3-oxo-cis-myristol-7-eoyl-[acyl-carrier protein] + H+ + Nicotinamide adenine dinucleotide phosphate - reduced -> (R)-3-hydroxy-cis-myristol-7-eoyl-[acyl-carrier protein] + Nicotinamide adenine dinucleotide phosphate  (cytosol)
   Genes: WP_091022341.1 or WP_091022539.1 or WP_091023773.1 or WP_091026492.1 or WP_091026655.1

56. 3-hydroxyacyl-[acyl-carrier-protein] dehydratase (n-C14:1), EC 4.2.1.61
   (R)-3-hydroxy-cis-myristol-7-eoyl-[acyl-carrier protein] -> H2O + Trans-3-cis-7-myristoleoyl-[acyl-carrier protein]  (cytosol)

57. Enoyl-[acyl-carrier-protein] reductase (NADH) (n-C14:1), EC 1.3.1.9
   H+ + Nicotinamide adenine dinucleotide - reduced + Trans-3-cis-7-myristoleoyl-[acyl-carrier protein] -> Nicotinamide adenine dinucleotide + Cis-tetradec-7-enoyl-[acyl-carrier protein] (n-C14:1)  (cytosol)
   Genes: WP_091023227.1

58. D-alanine-D-alanine ligase (reversible), EC 6.3.2.4
   2 D-Alanine + ATP <-> ADP + D-Alanyl-D-alanine + H+ + Phosphate  (cytosol)
   Genes: WP_091021598.1 or WP_091026883.1

59. UDP-N-acetylmuramoyl-L-alanyl-D-glutamyl-meso-2,6-diaminopimeloyl-D-alanyl-D-alanine synthetase, EC 6.3.2.10
   D-Alanyl-D-alanine + ATP + UDP-N-acetylmuramoyl-L-alanyl-D-gamma-glutamyl-meso-2,6-diaminopimelate -> ADP + H+ + Phosphate + UDP-N-acetylmuramoyl-L-alanyl-D-glutamyl-meso-2,6-diaminopimeloyl-D-alanyl-D-alanine  (cytosol)
   Genes: WP_091022010.1

60. Phospho-N-acetylmuramoyl-pentapeptide-transferase (meso-2,6-diaminopimelate), EC 2.7.8.13
   Undecaprenyl phosphate + UDP-N-acetylmuramoyl-L-alanyl-D-glutamyl-meso-2,6-diaminopimeloyl-D-alanyl-D-alanine -> Undecaprenyl-diphospho-N-acetylmuramoyl-L-alanyl-D-glutamyl-meso-2,6-diaminopimeloyl-D-alanyl-D-alanine + UMP  (cytosol)
   Genes: WP_091022011.1

61. UDP-N-acetylglucosamine-N-acetylmuramyl-(pentapeptide)pyrophosphoryl-undecaprenol N-acetylglucosamine transferase, EC 2.4.1.227
   UDP-N-acetyl-D-glucosamine + Undecaprenyl-diphospho-N-acetylmuramoyl-L-alanyl-D-glutamyl-meso-2,6-diaminopimeloyl-D-alanyl-D-alanine -> H+ + Undecaprenyl-diphospho-N-acetylmuramoyl-(N-acetylglucosamine)-L-ala-D-glu-meso-2,6-diaminopimeloyl-D-ala-D-ala + UDP  (cytosol)
   Genes: WP_091022016.1

62. PBP substrate translocator
   Undecaprenyl-diphospho-N-acetylmuramoyl-(N-acetylglucosamine)-L-ala-D-glu-meso-2,6-diaminopimeloyl-D-ala-D-ala [cytosol] <-> Undecaprenyl-diphospho-N-acetylmuramoyl-(N-acetylglucosamine)-L-ala-D-glu-meso-2,6-diaminopimeloyl-D-ala-D-ala [extracellular space]
   Genes: WP_091026752.1

63. Murein polymerizing transglycosylase 2 (three linked units)
   Two linked disacharide pentapeptide murein units (uncrosslinked, middle of chain) + Undecaprenyl-diphospho-N-acetylmuramoyl-(N-acetylglucosamine)-L-ala-D-glu-meso-2,6-diaminopimeloyl-D-ala-D-ala -> H+ + Three linked disacharide pentapeptide murein units (uncrosslinked, middle of chain) + Undecaprenyl diphosphate  (extracellular space)
   Genes: WP_091025058.1

64. Murein crosslinking transpeptidase 1A:(A2pm->D-ala) (periplasm)
   Three linked disacharide pentapeptide murein units (uncrosslinked, middle of chain) -> 2 D-Alanine + Three disacharide linked murein units (pentapeptide crosslinked tetrapeptide (A2pm->D-ala) tetrapeptide corsslinked tetrapeptide (A2pm->D-ala)) (middle of chain)  (extracellular space)
   Genes: WP_091025058.1

65. Murein polymerizing transglycosylase
   2 Undecaprenyl-diphospho-N-acetylmuramoyl-(N-acetylglucosamine)-L-ala-D-glu-meso-2,6-diaminopimeloyl-D-ala-D-ala -> 2 H+ + Two linked disacharide pentapeptide murein units (uncrosslinked, middle of chain) + 2 Undecaprenyl diphosphate  (extracellular space)
   Genes: WP_091025058.1

66. Murein crosslinking transpeptidase 1A:(A2pm->D-ala) (periplasm)
   Two linked disacharide pentapeptide murein units (uncrosslinked, middle of chain) -> D-Alanine + Two disacharide linked murein units, pentapeptide crosslinked tetrapeptide (A2pm->D-ala) (middle of chain)  (extracellular space)
   Genes: WP_091025058.1

67. Murein crosslinking transpeptidase 1B:(A2pm->A2pm) (periplasm)
   Two linked disacharide pentapeptide murein units (uncrosslinked, middle of chain) -> D-Alanyl-D-alanine + Two disacharide linked murein units, pentapeptide corsslinked tripeptide (A2pm->A2pm) (middle of chain)  (extracellular space)
   Genes: WP_091025058.1

68. Fatty-acid-CoA ligase (decanoate transport via vectoral Co-A coupling)
   ATP [cytosol] + Coenzyme A [cytosol] + Decanoate (n-C10:0) [periplasm] + H+ [periplasm] -> AMP [cytosol] + Decanoyl-CoA (n-C10:0CoA) [cytosol] + H+ [cytosol] + Diphosphate [cytosol]
   Genes: WP_091022565.1 or WP_091025683.1 or WP_091026628.1

69. Fatty-acid-CoA thioesterase (decanoate), EC 3.1.2.2
   Decanoyl-CoA (n-C10:0CoA) + H2O -> Coenzyme A + Decanoate (n-C10:0) + H+  (cytosol)
   Genes: WP_091022285.1

70. Fatty-acid-CoA ligase (dodecanoate transport via vectoral Co-A coupling)
   ATP [cytosol] + Coenzyme A [cytosol] + Dodecanoate (n-C12:0) [periplasm] + H+ [periplasm] -> AMP [cytosol] + Dodecanoyl-CoA (n-C12:0CoA) [cytosol] + H+ [cytosol] + Diphosphate [cytosol]
   Genes: WP_091022565.1 or WP_091025683.1 or WP_091026628.1

71. Fatty-acid-CoA thioesterase (dodecanoate), EC 3.1.2.2
   Dodecanoyl-CoA (n-C12:0CoA) + H2O -> Coenzyme A + Dodecanoate (n-C12:0) + H+  (cytosol)
   Genes: WP_091022285.1

72. Fatty-acid-CoA ligase (tetradecanoate transport via vectoral Co-A coupling)
   ATP [cytosol] + Coenzyme A [cytosol] + H+ [periplasm] + Tetradecanoate (n-C14:0) [periplasm] -> AMP [cytosol] + H+ [cytosol] + Diphosphate [cytosol] + Tetradecanoyl-CoA (n-C14:0CoA) [cytosol]
   Genes: WP_091022565.1 or WP_091025683.1 or WP_091026628.1

73. Fatty-acid-CoA thioesterase (tetradecanoate), EC 3.1.2.2
   H2O + Tetradecanoyl-CoA (n-C14:0CoA) -> Coenzyme A + H+ + Tetradecanoate (n-C14:0)  (cytosol)
   Genes: WP_091022285.1 or WP_091022978.1

74. Fatty-acid-CoA ligase (tetradecenoate transport via vectoral Co-A coupling)
   ATP [cytosol] + Coenzyme A [cytosol] + H+ [periplasm] + Tetradecenoate (n-C14:1) [periplasm] -> AMP [cytosol] + H+ [cytosol] + Diphosphate [cytosol] + Tetradecenoyl-CoA (n-C14:1CoA) [cytosol]
   Genes: WP_091022565.1 or WP_091025683.1 or WP_091026628.1

75. Fatty-acid-CoA thioesterase (tetradecenoate)
   H2O + Tetradecenoyl-CoA (n-C14:1CoA) -> Coenzyme A + H+ + Tetradecenoate (n-C14:1)  (cytosol)
   Genes: WP_091022285.1

76. Fatty-acid-CoA ligase (hexadecanoate transport via vectoral Co-A coupling)
   ATP [cytosol] + Coenzyme A [cytosol] + H+ [periplasm] + Hexadecanoate (n-C16:0) [periplasm] -> AMP [cytosol] + H+ [cytosol] + Palmitoyl-CoA (n-C16:0CoA) [cytosol] + Diphosphate [cytosol]
   Genes: WP_091022565.1 or WP_091025683.1 or WP_091026628.1

77. Fatty-acid-CoA thioesterase (hexadecanoate), EC 3.1.2.22
   H2O + Palmitoyl-CoA (n-C16:0CoA) -> Coenzyme A + H+ + Hexadecanoate (n-C16:0)  (cytosol)
   Genes: WP_091022285.1 or WP_091022978.1

78. Fatty-acid-CoA ligase (hexadecenoate transport via vectoral Co-A coupling)
   ATP [cytosol] + Coenzyme A [cytosol] + H+ [periplasm] + Hexadecenoate (n-C16:1) [periplasm] -> AMP [cytosol] + H+ [cytosol] + Hexadecenoyl-CoA (n-C16:1CoA) [cytosol] + Diphosphate [cytosol]
   Genes: WP_091022565.1 or WP_091025683.1 or WP_091026628.1

79. Fatty-acid-CoA thioesterase (hexadecenoate)
   H2O + Hexadecenoyl-CoA (n-C16:1CoA) -> Coenzyme A + H+ + Hexadecenoate (n-C16:1)  (cytosol)
   Genes: WP_091022285.1 or WP_091022978.1

80. Fatty-acid-CoA ligase (octadecanoate transport via vectoral Co-A coupling)
   ATP [cytosol] + Coenzyme A [cytosol] + H+ [periplasm] + Octadecanoate (n-C18:0) [periplasm] -> AMP [cytosol] + H+ [cytosol] + Diphosphate [cytosol] + Stearoyl-CoA (n-C18:0CoA) [cytosol]
   Genes: WP_091022565.1 or WP_091025683.1 or WP_091026628.1

81. Fatty-acid-CoA thioesterase (octadecanoate), EC 3.1.2.2
   H2O + Stearoyl-CoA (n-C18:0CoA) -> Coenzyme A + H+ + Octadecanoate (n-C18:0)  (cytosol)
   Genes: WP_091022285.1

82. Fatty-acid-CoA ligase (octadecenoate transport via vectoral Co-A coupling)
   ATP [cytosol] + Coenzyme A [cytosol] + H+ [periplasm] + Octadecenoate (n-C18:1) [periplasm] -> AMP [cytosol] + H+ [cytosol] + Octadecenoyl-CoA (n-C18:1CoA) [cytosol] + Diphosphate [cytosol]
   Genes: WP_091022565.1 or WP_091025683.1 or WP_091026628.1

83. Fatty-acid-CoA thioesterase (octadecenoate)
   H2O + Octadecenoyl-CoA (n-C18:1CoA) -> Coenzyme A + H+ + Octadecenoate (n-C18:1)  (cytosol)
   Genes: WP_091022285.1

84. Fatty-acid-CoA ligase (hexanoate transport via vectoral Co-A coupling)
   ATP [cytosol] + Coenzyme A [cytosol] + H+ [periplasm] + Hexanoate (n-C6:0) [periplasm] -> AMP [cytosol] + H+ [cytosol] + Hexanoyl-CoA (n-C6:0CoA) [cytosol] + Diphosphate [cytosol]
   Genes: WP_091022565.1 or WP_091025683.1 or WP_091026628.1

85. Fatty-acid-CoA thioesterase (hexanoate)
   H2O + Hexanoyl-CoA (n-C6:0CoA) -> Coenzyme A + H+ + Hexanoate (n-C6:0)  (cytosol)
   Genes: WP_091022285.1

86. Fatty-acid-CoA ligase (octanoate transport via vectoral Co-A coupling)
   ATP [cytosol] + Coenzyme A [cytosol] + H+ [periplasm] + Octanoate (n-C8:0) [periplasm] -> AMP [cytosol] + H+ [cytosol] + Octanoyl-CoA (n-C8:0CoA) [cytosol] + Diphosphate [cytosol]
   Genes: WP_091022565.1 or WP_091025683.1 or WP_091026628.1

87. Fatty-acid-CoA thioesterase (octanoate)
   H2O + Octanoyl-CoA (n-C8:0CoA) -> Coenzyme A + H+ + Octanoate (n-C8:0)  (cytosol)
   Genes: WP_091022285.1

88. Glucosamine-1-phosphate N-acetyltransferase, EC 2.3.1.157
   Acetyl-CoA + D-Glucosamine 1-phosphate -> N-Acetyl-D-glucosamine 1-phosphate + Coenzyme A + H+  (cytosol)
   Genes: WP_091023978.1

89. UDP-N-acetylglucosamine diphosphorylase, EC 2.7.7.23
   N-Acetyl-D-glucosamine 1-phosphate + H+ + UTP -> Diphosphate + UDP-N-acetyl-D-glucosamine  (cytosol)
   Genes: WP_091023978.1

90. UDP-N-acetylglucosamine 1-carboxyvinyltransferase, EC 2.5.1.7
   Phosphoenolpyruvate + UDP-N-acetyl-D-glucosamine -> Phosphate + UDP-N-acetyl-3-O-(1-carboxyvinyl)-D-glucosamine  (cytosol)
   Genes: WP_091022856.1

91. UDP-N-acetylenolpyruvoylglucosamine reductase, EC 1.3.1.98
   H+ + Nicotinamide adenine dinucleotide phosphate - reduced + UDP-N-acetyl-3-O-(1-carboxyvinyl)-D-glucosamine -> Nicotinamide adenine dinucleotide phosphate + UDP-N-acetylmuramate  (cytosol)
   Genes: WP_091023492.1

92. UDP-N-acetylmuramoyl-L-alanine synthetase, EC 6.3.2.8
   L-Alanine + ATP + UDP-N-acetylmuramate -> ADP + H+ + Phosphate + UDP-N-acetylmuramoyl-L-alanine  (cytosol)
   Genes: WP_091022018.1

93. UDP-N-acetylmuramoyl-L-alanyl-D-glutamate synthetase, EC 6.3.2.9
   ATP + D-Glutamate + UDP-N-acetylmuramoyl-L-alanine -> ADP + H+ + Phosphate + UDP-N-acetylmuramoyl-L-alanyl-D-glutamate  (cytosol)
   Genes: WP_091022013.1

94. UDP-N-acetylmuramoyl-L-alanyl-D-glutamyl-meso-2,6-diaminopimelate synthetase, EC 6.3.2.13
   Meso-2,6-Diaminoheptanedioate + ATP + UDP-N-acetylmuramoyl-L-alanyl-D-glutamate -> ADP + H+ + Phosphate + UDP-N-acetylmuramoyl-L-alanyl-D-gamma-glutamyl-meso-2,6-diaminopimelate  (cytosol)
   Genes: WP_091022008.1

95. Alpha-D-glucose cytidylyltransferase, EC 2.7.7.33
   CTP + D-Glucose 1-phosphate + H+ <-> Diphosphate + CDP-glucose  (cytosol)

96. CDP glucose 4 6 dehydratase, EC 4.2.1.45
   CDP-glucose -> H2O + CDP-4-dehydro-6-deoxy-D-glucose  (cytosol)

97. CDP 4 dehydro 6 deoxyglucose reductase
   H+ + Nicotinamide adenine dinucleotide - reduced + CDP-4-dehydro-6-deoxy-D-glucose -> H2O + Nicotinamide adenine dinucleotide + CDP-4-dehydro-3-6-dideoxy-D-glucose  (cytosol)

98. CDP abequose synthase
   H+ + Nicotinamide adenine dinucleotide - reduced + CDP-4-dehydro-3-6-dideoxy-D-glucose -> Nicotinamide adenine dinucleotide + CDP-abequose  (cytosol)

99. Glucose-1-phosphate thymidylyltransferase, EC 2.7.7.24
   DTTP + D-Glucose 1-phosphate + H+ -> DTDPglucose + Diphosphate  (cytosol)
   Genes: WP_091024655.1 or WP_091026901.1

100. DTDPglucose 4,6-dehydratase, EC 4.2.1.46
   DTDPglucose -> DTDP-4-dehydro-6-deoxy-D-glucose + H2O  (cytosol)
   Genes: WP_091024657.1 or WP_091024663.1 or WP_091026902.1 or WP_091027021.1

101. DTDP-4-dehydrorhamnose 3,5-epimerase, EC 5.1.3.13
   DTDP-4-dehydro-6-deoxy-D-glucose -> DTDP-4-dehydro-6-deoxy-L-mannose  (cytosol)

102. DTDP-4-dehydrorhamnose reductase, EC 1.1.1.133
   DTDP-4-dehydro-6-deoxy-L-mannose + H+ + Nicotinamide adenine dinucleotide phosphate - reduced -> DTDP-L-rhamnose + Nicotinamide adenine dinucleotide phosphate  (cytosol)
   Genes: WP_091024661.1

103. UTP-glucose-1-phosphate uridylyltransferase (irreversible), EC 2.7.7.9
   D-Glucose 1-phosphate + H+ + UTP -> Diphosphate + UDPglucose  (cytosol)
   Genes: WP_091023646.1

104. UDPglucose 6-dehydrogenase, EC 1.1.1.22
   H2O + 2 Nicotinamide adenine dinucleotide + UDPglucose -> 3 H+ + 2 Nicotinamide adenine dinucleotide - reduced + UDP-D-glucuronate  (cytosol)
   Genes: WP_091025563.1

105. Glutamine-fructose-6-phosphate transaminase, EC 2.6.1.16
   D-Fructose 6-phosphate + L-Glutamine -> D-Glucosamine 6-phosphate + L-Glutamate  (cytosol)
   Genes: WP_091025330.1 or WP_091025759.1

106. Phosphoglucosamine mutase, EC 5.4.2.10
   D-Glucosamine 1-phosphate <-> D-Glucosamine 6-phosphate  (cytosol)

107. Glutamate racemase, EC 5.1.1.3
   D-Glutamate <-> L-Glutamate  (cytosol)
   Genes: WP_091026744.1

108. Mannose-1-phosphate guanylyltransferase (GDP), EC 2.7.7.22
   GDP + H+ + D-Mannose 1-phosphate -> GDP-D-mannose + Phosphate  (cytosol)
   Genes: WP_091024667.1 or WP_091026906.1

109. Myo-inositol 1-phosphatase, EC 3.1.3.25
   H2O + 1D-myo-Inositol 1-phosphate -> Myo-Inositol + Phosphate  (cytosol)
   Genes: WP_091022229.1

110. O-antigen Acetyl-Transferase
   Acetyl-CoA + Undecaprenyl diphosphate galactose-rhamnose-mannose-abequose -> Coenzyme A + Undecaprenyl diphosphate galactose-rhamnose-mannose-abequose-acetyl  (cytosol)

111. Undecaprenyl-diphosphatase
   H2O + Undecaprenyl diphosphate -> H+ + Phosphate + Undecaprenyl phosphate  (cytosol)
   Genes: WP_091022630.1 or WP_091022768.1

Genes: WP_091022341.1, WP_091022539.1, WP_091023773.1, WP_091026492.1, WP_091026655.1, WP_091026154.1, WP_091026667.1, WP_091021598.1, WP_091026883.1, WP_091023227.1, WP_091022285.1, WP_091022978.1, WP_091022565.1, WP_091025683.1, WP_091026628.1, WP_091023978.1, WP_091024655.1, WP_091026901.1, WP_091023646.1, WP_091025330.1, WP_091025759.1, WP_091026744.1, WP_091024667.1, WP_091026906.1, WP_091025058.1, WP_091022229.1, WP_091022011.1, WP_091024661.1, WP_091024657.1, WP_091024663.1, WP_091026902.1, WP_091027021.1, WP_091022008.1, WP_091026752.1, WP_091022856.1, WP_091022016.1, WP_091022013.1, WP_091022018.1, WP_091023492.1, WP_091022630.1, WP_091022768.1, WP_091025563.1, WP_091022010.1